Organism: Saccharopolyspora hordei. Proteins placed by automatic annotation (unreviewed entries).

Other members. Genes: pafA (HNR68_002472, A0A853AGY8)

Pathway: protein pupylation (protein modification) in Saccharopolyspora hordei.
